Pentose phosphate pathway in Thiorhodococcus drewsii AZ1
Subsystem of EMBL GEMs Thiorhodococcus drewsii AZ1, a genome-scale metabolic model of Thiorhodococcus drewsii AZ1. It holds 10 reactions and 10 genes.
The model file names no subsystems; reactions are grouped by the subsystem or pathway that their identifiers have in BiGG, VMH, KEGG or MetaCyc, so a group may be only a fragment of its pathway.

reaction | equation | compartment | EC | gene rule | PMID
Glucose 6-phosphate dehydrogenase | D-Glucose 6-phosphate + NADP+ <-> 6-phospho-D-glucono-1,5-lactone + H+ + NADPH | cytosol | 1.1.1.49 | WP_007039402.1 or WP_050984654.1 | -
6-phosphogluconolactonase | 6-phospho-D-glucono-1,5-lactone + H2O -> 6-Phospho-D-gluconate + H+ | cytosol | 3.1.1.31 | WP_007042627.1 | -
Phosphogluconate dehydrogenase | 6-Phospho-D-gluconate + NADP+ -> CO2 + NADPH + D-Ribulose 5-phosphate | cytosol | 1.1.1.44 | WP_007042628.1 | -
Ribulose 5-phosphate 3-epimerase | D-Ribulose 5-phosphate <-> D-Xylulose 5-phosphate | cytosol | 5.1.3.1 | WP_007039380.1 | -
Transketolase | Alpha-D-Ribose 5-phosphate + D-Xylulose 5-phosphate <-> Glyceraldehyde 3-phosphate + Sedoheptulose 7-phosphate | cytosol | 2.2.1.1 | WP_007041766.1 or (WP_007040857.1 and WP_007040858.1) | -
Transaldolase | Glyceraldehyde 3-phosphate + Sedoheptulose 7-phosphate <-> D-Erythrose 4-phosphate + D-Fructose 6-phosphate | cytosol | 2.2.1.2 | WP_007039561.1 | -
Transketolase | D-Erythrose 4-phosphate + D-Xylulose 5-phosphate <-> D-Fructose 6-phosphate + Glyceraldehyde 3-phosphate | cytosol | 2.2.1.1 | WP_007041766.1 or (WP_007040857.1 and WP_007040858.1) | -
Ribose-5-phosphate isomerase | Alpha-D-Ribose 5-phosphate <-> D-Ribulose 5-phosphate | cytosol | 5.3.1.6 | WP_007041093.1 | -
Glucose 6 phosphate isomerase | D-Glucose 6-phosphate <-> Beta D glucose 6 phosphate | cytosol | 5.3.1.9 | - | -
Beta-D-Glucose-6-phosphate NADP+ 1-oxoreductase | NADP+ + Beta D glucose 6 phosphate -> 6-phospho-D-glucono-1,5-lactone + H+ + NADPH | cytosol | 1.1.1.49 | WP_007039402.1 | -

Genes: WP_007039402.1, WP_050984654.1, WP_007042628.1, WP_007042627.1, WP_007039380.1, WP_007041093.1, WP_007039561.1, WP_007041766.1, WP_007040857.1, WP_007040858.1